A KEGG organism pathway
Organism: Magnetovirga frankeli (Prokaryotes > Bacteria > other Gammaproteobacteria > Magnetovirga)
The steps and any description are KEGG's general ones. This genome's genes are matched to them by orthology.
Only part of this genome's gene assignments is listed here.

Reaction sequence 1 (genes listed for only part of it):
1) D-Glucose 1-phosphate => UDP-glucose. UTP + D-Glucose 1-phosphate <=> Diphosphate + UDP-glucose (R00289, EC 2.7.7.9). Catalysed by UTP--glucose-1-phosphate uridylyltransferase: galU (D5125_15635).
2) UDP-glucose => Amylose. Reaction R00292.
3) From the substrate of step 1: D-Glucose 1-phosphate => ADP-glucose. ATP + D-Glucose 1-phosphate <=> Diphosphate + ADP-glucose (R00948, EC 2.7.7.27). Catalysed by glucose-1-phosphate adenylyltransferase: glgC (D5125_12405).
4) ADP-glucose => Amylose. ADP-glucose + Amylose <=> ADP + Amylose (R02421, EC 2.4.1.21). Catalysed by starch synthase: glgA (D5125_15650).
5) Amylose <=> Starch (R02110, EC 2.4.1.18). Catalysed by 1,4-alpha-glucan branching enzyme: glgB (D5125_05885).

Further reactions:
- Starch => D-Glucose 1-phosphate. Starch + Orthophosphate <=> Amylose + D-Glucose 1-phosphate (R02111, EC 2.4.1.1). Catalysed by 4-alpha-glucanotransferase: malQ (D5125_12415).
- D-Glucose 1-phosphate => CDP-glucose. CTP + D-Glucose 1-phosphate <=> Diphosphate + CDP-glucose (R00956, EC 2.7.7.33). Catalysed by glucose-1-phosphate cytidylyltransferase: rfbF (D5125_03675).
- D-Glucose 6-phosphate <=> D-Fructose 6-phosphate (R00771, EC 5.3.1.9). Catalysed by glucose-6-phosphate isomerase: pgi (D5125_16805).
- Maltose => D-Glucose + Amylose. Amylose + n D-Glucose <=> n Maltose (R05196, EC 2.4.1.25). Catalysed by 4-alpha-glucanotransferase: malQ.

Name of this pathway: Starch and sucrose metabolism - Magnetovirga frankeli
KEGG pathway mfra00500
Class: Metabolism > Carbohydrate metabolism

Modules complete in this genome:
- Glycogen biosynthesis, glucose-1P => glycogen/starch (M00854)
